Phosphatidylglycerol biosynthesis in Campylobacter geochelonis

Class: Phospholipid metabolism. Proteins placed by automatic annotation (unreviewed entries).

Other members. Genes: pgpA (ERS672216_00975, A0A128EGQ1)
